Purine metabolism in Centipeda timonae
Subsystem of 2754044.3 (emmamglass/ProbioticsAndWomensHealth), a genome-scale metabolic model of Centipeda timonae. It holds 69 reactions and 71 genes.
The model file names no subsystems; reactions are grouped by the subsystem or pathway that their identifiers have in BiGG, VMH, KEGG or MetaCyc, so a group may be only a fragment of its pathway.
Gene identifiers with a prefix, such as dvl:Dvul_0060, appear to be sequence matches in KEGG and can belong to other species.

reaction | equation | compartment | EC | gene rule | PMID
rxn38233_c: 3.6.4.9-RXN | H2O + ATP => ADP + Phosphate + H+ | cytosol | 3.6.1.15, 3.6.1.3, 3.6.1.5 | dvl:Dvul_0060 or ada:A5CPEGH6_22780 or aft:BBF96_01750 or mana:MAMMFC1_02834 or selt:BCS37_08160 or sri:SELR_17800 or tde:TDE0008 or shi:Shel_21740 | -
rxn35429_c: Adenylate Cyclase, Nucleus | ATP => cAMP + PPi + H+ | cytosol | 4.6.1.1 | fre:Franean1_6440 or selt:BCS37_11265 or mic:Mic7113_3895 or cari:FNU76_00700 or sat:SYN_01428 or cap:CLDAP_05270 or rga:RGR602_CH00817 or dto:TOL2_C40630 or teh:GKE56_07695 or ter:Tery_3412 or bof:FQV39_14950 or alg:AQULUS_22180 or aba:Acid345_2395 | -
rxn35432_c: Adenosine 3',5'-Phosphate 5'-Nucleotidohydrolase, Nucleus | H2O + cAMP => AMP + H+ | cytosol | 3.1.4.17, 3.1.4.53 | ccoh:SAMEA4530647_0482 or rfs:C1I64_15250 | -
rxn35443_c: Guanylate Cyclase, Nucleus | GTP => cGMP + PPi + H+ | cytosol | 4.6.1.1, 4.6.1.2 | fre:Franean1_6440 or selt:BCS37_11265 or mic:Mic7113_3895 or cari:FNU76_00700 or sat:SYN_01428 or cap:CLDAP_05270 or rga:RGR602_CH00817 or dto:TOL2_C40630 or teh:GKE56_07695 or ter:Tery_3412 or bof:FQV39_14950 or alg:AQULUS_22180 or aba:Acid345_2395 | -
rxn05115_c: 5-carboxyamino-1-(5-phospho-D-ribosyl)imidazole carboxymutase | 5'-Phosphoribosyl-4-carboxy-5-aminoimidazole => 5-phosphoribosyl-5-carboxyaminoimidazole + H+ | cytosol | 5.4.99.18 | selt:BCS37_05465 | -
rxn33490_c: Sulfate Adenylyltransferase | APS + PPi => Sulfate + ATP | cytosol | 2.7.7.4 | brk:CWS35_01960 or gpo:GPOL_c14190 or pgb:H744_2c0011 or gur:Gura_3828 or aace:A0U92_07850 or gao:A2G06_08380 | -
rxn27688_c: Adenylylsulfate Kinase | ATP + APS <=> 3-phosphoadenylylsulfate + ADP + H+ | cytosol | 2.7.1.25 | brk:CWS35_01960 or gpo:GPOL_c14190 or gur:Gura_3828 or aace:A0U92_07850 | -
rxn35442_c: GTP:pyruvate 2-O-phosphotransferase | Phosphoenolpyruvate + GDP + H+ <=> Pyruvate + GTP | cytosol | 2.7.1.40 | selt:BCS37_01500 | -
rxn35430_c: dATP:pyruvate O2-phosphotransferase | Phosphoenolpyruvate + H+ + dGDP <=> dGTP + Pyruvate | cytosol | 2.7.1.40 | selt:BCS37_01500 | -
rxn35439_c: dATP:pyruvate 2-O-phosphotransferase | dADP + Phosphoenolpyruvate + H+ <=> dATP + Pyruvate | cytosol | 2.7.1.40 | selt:BCS37_01500 | -
rxn31847_c: Dadp Phosphotransferase | ATP + dADP <=> ADP + dATP | cytosol | 2.7.4.6 | selt:BCS37_09165 | -
rxn32974_c: 2'-Deoxyguanosine 5'-triphosphate diphosphohydrolase | H2O + dGTP => PPi + 2 H+ + dGMP | cytosol | 3.6.1.-, 3.6.1.19 | selt:BCS37_07950 or gct:GC56T3_0826 | -
rxn32939_c: Dgmp Phosphotransferase | dGMP + ATP + H+ <=> dGDP + ADP | cytosol | 2.7.4.12, 2.7.4.8 | selt:BCS37_08885 | -
rxn33383_c: Dgdp Phosphotransferase | ATP + dGDP <=> ADP + dGTP | cytosol | 2.7.4.6 | selt:BCS37_09165 | -
rxn01352_c: dGTP triphosphohydrolase | H2O + dGTP <=> Deoxyguanosine + H+ + Triphosphate | cytosol | 3.1.5.1 | selt:BCS37_10470 | -
rxn30429_c: 2'-Deoxyguanosine 5'-diphosphate:oxidized-thioredoxin | GDP + trdrd <=> H2O + dGDP + trdox | cytosol | 1.17.4.1 | mthn:4412656_03530 | -
rxn30428_c: 2'-Deoxyadenosine 5'-diphosphate:oxidized-thioredoxin | ADP + trdrd <=> H2O + dADP + trdox | cytosol | 1.17.4.1 | mthn:4412656_03530 | -
rxn32473_c: Atp:Damp Phosphotransferase | ATP + H+ + dAMP <=> ADP + dADP | cytosol | 2.7.4.11, 2.7.4.3 | selt:BCS37_08970 | -
rxn32378_c: 2'-Deoxyguanosine 5'-monophosphate phosphohydrolase | H2O + dGMP => Deoxyguanosine + Phosphate | cytosol | 3.1.3.5 | selt:BCS37_05770 or bih:BIP78_1623 or lys:LBYS11_07040 or dho:Dia5BBH33_02050 or paee:R70331_06225 | -
rxn31973_c: 5'-Nucleotidase | H2O + AMP => Adenosine + Phosphate | cytosol | 3.1.3.5 | selt:BCS37_05770 or bih:BIP78_1623 or lys:LBYS11_07040 or paee:R70331_06225 | -
rxn30188_c: Purine Nucleoside Phosphorylase | Phosphate + Adenosine <=> Adenine + Ribose 1-phosphate | cytosol | 2.4.2.1 | selt:BCS37_02690 | -
rxn00926_c: Adenine aminohydrolase | H2O + H+ + Adenine <=> HYXN + NH3 | cytosol | 3.5.4.2 | selo:AXE86_06175 | -
rxn01358_c: Inosine:Phosphate Alpha-D-Ribosyltransferase | HYXN + Ribose 1-phosphate => Phosphate + Inosine | cytosol | 2.4.2.1, 2.4.2.15 | selt:BCS37_02690 | -
rxn30907_c: 5'-AMP nucleotidase | H2O + IMP <=> Inosine + Phosphate | cytosol | 3.1.3.5, 3.1.3.99 | selt:BCS37_05770 or bih:BIP78_1623 or lys:LBYS11_07040 or paee:R70331_06225 | -
rxn01985_c: Deoxyinosine:orthophosphate ribosyltransferase | HYXN + deoxyribose-1-phosphate => Deoxyinosine + Phosphate | cytosol | 2.4.2.1, 2.4.2.4 | selt:BCS37_02690 | -
rxn32969_c: Hypoxanthine Phosphoribosyltransferase | PRPP + HYXN => PPi + H+ + IMP | cytosol | 2.4.2.8 | selt:BCS37_04170 | -
rxn27944_c: IMP dehydrogenase | H2O + NAD + IMP <=> NADH + H+ + XMP | cytosol | 1.1.1.205 | selo:AXE86_10240 or acf:AciM339_0729 or sbf:JCM31447_29120 | -
rxn33762_c: Xanthosine 5'-Phosphate Phosphohydrolase | XMP + H2O => Xanthosine + Phosphate | cytosol | 3.1.3.5 | selt:BCS37_05770 or bih:BIP78_1623 or lys:LBYS11_07040 or paee:R70331_06225 | -
rxn27919_c: Gmp Synthetase | ATP + NH3 + XMP => PPi + AMP + 3 H+ + GMP | cytosol | 6.3.4.1, 6.3.5.2 | selt:BCS37_05540 | -
rxn32176_c: Guanylate Kinase | GMP + ATP + H+ <=> GDP + ADP | cytosol | 2.7.4.8 | selt:BCS37_08885 | -
rxn30908_c: 5'-AMP nucleotidase | H2O + GMP <=> Guanosine + Phosphate | cytosol | 3.1.3.5 | selt:BCS37_05770 or bih:BIP78_1623 or lys:LBYS11_07040 or paee:R70331_06225 | -
rxn38134_c: GMP synthase | H2O + ATP + L-Glutamine + XMP => PPi + AMP + L-Glutamate + 3 H+ + GMP | cytosol | 6.3.5.2 | selt:BCS37_05540 | -
rxn27686_c: ADENYLOSUCCINATE-SYNTHASE-RXN | GTP + L-Aspartate + IMP => Phosphate + GDP + 2 H+ + Adenylosuccinate | cytosol | 6.3.4.4 | selt:BCS37_01355 | -
rxn27708_c: 6-N-(1,2-dicarboxyethyl)AMP AMP-lyase | Adenylosuccinate <=> AMP + Fumarate | cytosol | 4.3.2.2 | selt:BCS37_01360 | -
rxn35698_c: 6-N-(1,2-Dicarboxyethyl)Amp Amp-Lyase | SAICAR <=> Fumarate + AICAR | cytosol | 4.3.2.2 | selt:BCS37_01360 | -
rxn27692_c: 10-Formyltetrahydrofolate:5'-phosphoribosyl-5-amino-4- | 10-Formyltetrahydrofolate + AICAR <=> FAICAR + Tetrahydrofolate | cytosol | 2.1.2.3 | selt:BCS37_00360 or mfun:GXM21_06635 | -
rxn32750_c: Phosphoribosylglycinamide Formyltransferase | 10-Formyltetrahydrofolate + GAR <=> H+ + Tetrahydrofolate + N-Formyl-GAR | cytosol | 2.1.2.2 | selt:BCS37_05445 | -
rxn32174_c: Phosphoribosylformylglycinamidine Synthase | H2O + ATP + L-Glutamine + N-Formyl-GAR => ADP + Phosphate + L-Glutamate + H+ + 5'-Phosphoribosylformylglycinamidine | cytosol | 6.3.5.3 | selt:BCS37_02735 or hco:LOKO_01542 | -
rxn32851_c: Phosphoribosylformylglycinamidine Cyclo-Ligase | 5'-Phosphoribosylformylglycinamidine + ATP <=> AIR + ADP + Phosphate + H+ | cytosol | 6.3.3.1 | selt:BCS37_05450 | -
rxn30710_c: IMP 1,2-hydrolase (decyclizing) | FAICAR => IMP + H2O | cytosol | 2.1.2.3, 3.5.4.10 | selt:BCS37_00360 or mfun:GXM21_06635 | -
rxn01859_c: Deoxyadenosine:orthophosphate ribosyltransferase | Adenine + deoxyribose-1-phosphate => Phosphate + Deoxyadenosine | cytosol | 2.4.2.1 | selt:BCS37_02690 | -
rxn38024_c: ADENPRIBOSYLTRAN-RXN | PRPP + Adenine => PPi + AMP + H+ | cytosol | 2.4.2.7, 2.4.2.8 | selt:BCS37_04170 or selt:BCS37_03340 or syf:Synpcc7942_2454 | -
rxn33382_c: Xanthosine:Orthophosphate Ribosyltransferase | XAN + Ribose 1-phosphate => Phosphate + Xanthosine | cytosol | 2.4.2.-, 2.4.2.1 | selt:BCS37_02690 | -
rxn30189_c: Purine Nucleoside Phosphorylase | Guanine + Ribose 1-phosphate => Phosphate + Guanosine | cytosol | 2.4.2.1, 2.4.2.15 | selt:BCS37_02690 | -
rxn33474_c: 2'-Deoxyadenosine 5'-monophosphate phosphohydrolase | dAMP + H2O => Deoxyadenosine + Phosphate | cytosol | 3.1.3.5 | selt:BCS37_05770 or bih:BIP78_1623 or lys:LBYS11_07040 or dho:Dia5BBH33_02050 or paee:R70331_06225 | -
rxn01962_c: XTP pyrophosphohydrolase | XTP + H2O => PPi + 2 H+ + XMP | cytosol | 3.6.1.-, 3.6.1.19, 3.6.1.66 | selt:BCS37_07950 or gct:GC56T3_0826 | -
rxn33568_c: GTP diphosphohydrolase (diphosphate-forming) | H2O + GTP => PPi + 2 H+ + GMP | cytosol | 3.6.1.19, 3.6.1.8 | selt:BCS37_07950 or gct:GC56T3_0826 | -
rxn28100_c: Glutamine Ribosylpyrophosphate 5-Phosphate Amidotransferase | H2O + L-Glutamine + PRPP => PPi + L-Glutamate + H+ + 5-Phosphoribosylamine | cytosol | 2.4.2.14 | selt:BCS37_05455 | -
rxn27916_c: Phosphoribosylglycinamide Synthetase | 5-Phosphoribosylamine + ATP + Glycine => GAR + ADP + Phosphate + H+ | cytosol | 6.3.4.13 | lle:AYR59_03610 or selt:BCS37_05435 | -
rxn01446_c: Deoxyguanosine:orthophosphate ribosyltransferase | Guanine + deoxyribose-1-phosphate => Phosphate + Deoxyguanosine | cytosol | 2.4.2.1, 2.4.2.4 | selt:BCS37_02690 | -
rxn32386_c: Diphosphate 5-Phospho-Alpha-D-Ribosyltransferase | PRPP + Guanine => PPi + H+ + GMP | cytosol | 2.4.2.22, 2.4.2.7, 2.4.2.8 | selt:BCS37_04170 or selt:BCS37_03340 or syf:Synpcc7942_2454 | -
rxn33365_c: Xmp:Pyrophosphate Phosphoribosyltransferase | PRPP + XAN => PPi + H+ + XMP | cytosol | 2.4.2.22, 2.4.2.8 | selt:BCS37_04170 | -
rxn35431_c: APS:ATP adenylyltransferase | ATP + APS => Sulfate + H+ + AppppA | cytosol | 2.7.7.53 | thm:CL1_0673 | -
rxn35438_c: Bis(5'-Nucleosyl)-Tetraphosphatase (Symmetrical) | AppppA + H2O <=> 2 ADP | cytosol | 3.6.1.41 | sva:SVA_0005 | -
rxn35428_c: ADP:ATP adenylyltransferase | ATP + ADP => Phosphate + H+ + AppppA | cytosol | 2.7.7.53 | thm:CL1_0673 | -
rxn27685_c: Adenylokinase | ATP + AMP + H+ <=> 2 ADP | cytosol | 2.7.4.3 | selt:BCS37_08970 | -
rxn28560_c: Adp-Ribose Pyrophosphatase | ADPribose + H2O => AMP + 2 H+ + ribose-5-phosphate | cytosol | 3.6.1.-, 3.6.1.13, 3.6.1.21 | selt:BCS37_05180 | -
rxn16356_c: Urate,Nadh:Oxygen Oxidoreductase (5-Hydroxyisourate Forming) | Urate + NADH + O2 + H+ => 5-Hydroxyisourate + H2O + NAD | cytosol | 1.14.13.113 | kgy:EHF36_08190 | -
rxn33573_c: ATP:IDP phosphotransferase | ATP + IDP <=> ADP + ITP | cytosol | 2.7.4.6 | selt:BCS37_09165 | -
rxn32148_c: Inosine 5'-triphosphate pyrophosphohydrolase | H2O + ITP => PPi + 2 H+ + IMP | cytosol | 3.6.1.-, 3.6.1.19, 3.6.1.8 | selt:BCS37_07950 or gct:GC56T3_0826 | -
rxn14393_c: ATP:ADP phosphatransferase | => | several | - | selt:BCS37_09165 | - Closed in the default model.
rxn33024_c: Gdp Phosphotransferase | ATP + GDP <=> ADP + GTP | cytosol | 2.7.4.6 | selt:BCS37_09165 | -
rxn02517_c: Atp:Didp Phosphotransferase | dIDP + ATP <=> dITP + ADP | cytosol | 2.7.4.6 | selt:BCS37_09165 | -
rxn02518_c: 2'-Deoxyinosine-5'-triphosphate pyrophosphohydrolase | dITP + H2O => dIMP + PPi + 2 H+ | cytosol | 3.6.1.-, 3.6.1.19 | selt:BCS37_07950 or gct:GC56T3_0826 | -
rxn37546_c: Phosphoribosylaminoimidazole-Succinocarboxamide Synthetase | ATP + L-Aspartate + 5'-Phosphoribosyl-4-carboxy-5-aminoimidazole => ADP + Phosphate + 2 H+ + SAICAR | cytosol | 6.3.2.6 | selt:BCS37_05460 | -
rxn03039_c: 1-(5'-Phosphoribosyl)-5-Amino-4-Imidazolecarboxamide:Pyrophosphate Phosphoribosyltransferase | 5-Amino-4-imidazolecarboxyamide + PRPP => AICAR + PPi + H+ | cytosol | 2.4.2.7 | selt:BCS37_03340 or syf:Synpcc7942_2454 | -
rxn33193_c: Gtp Diphosphokinase | ATP + GTP <=> AMP + 2 H+ + Guanosine 5'-triphosphate,3'-diphosphate | cytosol | 2.7.6.5 | selt:BCS37_07095 | -
rxn33412_c: Guanosine-5'-Triphosphate,3'-Diphosphate Pyrophosphatase | Guanosine 5'-triphosphate,3'-diphosphate + H2O => Guanosine 3',5'-bis(diphosphate) + Phosphate + H+ | cytosol | 3.6.1.11, 3.6.1.40 | tid:Thein_0147 or selt:BCS37_00390 | -
rxn33062_c: Guanosine-3',5'-bis(diphosphate) 3'-pyrophosphohydrolase | H2O + Guanosine 3',5'-bis(diphosphate) => PPi + GDP | cytosol | 3.1.7.2 | selt:BCS37_07095 | -